A KEGG organism pathway
Organism: Streptococcus periodonticum (Prokaryotes > Bacteria > Bacilli > Streptococcus)
The steps and any description are KEGG's general ones. This genome's genes are matched to them by orthology.

Reaction sequence 1
1) Tetrahydrofolate <=> 5,10-Methylenetetrahydrofolate. 5,10-Methylenetetrahydrofolate + Glycine + H2O <=> Tetrahydrofolate + L-Serine (R00945, EC 2.1.2.1). Catalysed by glycine hydroxymethyltransferase: EHW89_04350.
2) 5,10-Methylenetetrahydrofolate <=> 5,10-Methenyltetrahydrofolate. 5,10-Methylenetetrahydrofolate + NADP+ <=> 5,10-Methenyltetrahydrofolate + NADPH (R01220, EC 1.5.1.5). Catalysed by methylenetetrahydrofolate dehydrogenase (NADP+) / methenyltetrahydrofolate cyclohydrolase: EHW89_06595.
3) 5,10-Methenyltetrahydrofolate <=> 10-Formyltetrahydrofolate. 5,10-Methenyltetrahydrofolate + H2O <=> 10-Formyltetrahydrofolate + H+ (R01655, EC 3.5.4.9). Catalysed by methylenetetrahydrofolate dehydrogenase (NADP+) / methenyltetrahydrofolate cyclohydrolase: EHW89_06595.
4) 10-Formyltetrahydrofolate <=> Tetrahydrofolate. Tetrahydrofolate + Formate + ATP <=> ADP + Orthophosphate + 10-Formyltetrahydrofolate (R00943, EC 6.3.4.3). Catalysed by formate--tetrahydrofolate ligase: EHW89_05140.

Further reactions
* L-Methionine => S-Adenosyl-L-methionine. Orthophosphate + Diphosphate + S-Adenosyl-L-methionine <=> ATP + L-Methionine + H2O (R00177, EC 2.5.1.6). Catalysed by S-adenosylmethionine synthetase: EHW89_04080, EHW89_05725.
* 5,10-Methylenetetrahydrofolate <=> Dihydrofolate. dUMP + 5,10-Methylenetetrahydrofolate <=> Dihydrofolate + dTMP (R02101, EC 2.1.1.45). Catalysed by thymidylate synthase: EHW89_03700.
* Dihydrofolate <=> Tetrahydrofolate. Tetrahydrofolate + NAD+ <=> Dihydrofolate + NADH + H+ (R00936, EC 1.5.1.3). Catalysed by dihydrofolate reductase: EHW89_03705.
* Dihydrofolate <=> Tetrahydrofolate. Tetrahydrofolate + NADP+ <=> Dihydrofolate + NADPH + H+ (R00939, EC 1.5.1.3). Catalysed by dihydrofolate reductase: EHW89_03705.
* 5,10-Methylenetetrahydrofolate => 5-Methyltetrahydrofolate. 5-Methyltetrahydrofolate + NAD+ <=> 5,10-Methylenetetrahydrofolate + NADH + H+ (R07168, EC 1.5.1.54). Catalysed by methylenetetrahydrofolate reductase (NADH): metF (EHW89_07755).
* Folinic acid => 5,10-Methenyltetrahydrofolate. ATP + Folinic acid + H+ <=> ADP + Orthophosphate + 5,10-Methenyltetrahydrofolate (R02301, EC 6.3.3.2). Catalysed by 5-formyltetrahydrofolate cyclo-ligase: EHW89_00975.
* 5,10-Methenyltetrahydrofolate => Tetrahydrofolate. 5'-Phosphoribosylglycinamide + 5,10-Methenyltetrahydrofolate + H2O <=> 5'-Phosphoribosyl-N-formylglycinamide + Tetrahydrofolate (R04326, EC 2.1.2.2). Catalysed by phosphoribosylglycinamide formyltransferase 1: purN (EHW89_00255).
* 10-Formyltetrahydrofolate <=> Tetrahydrofolate. 10-Formyltetrahydrofolate + 5'-Phosphoribosylglycinamide <=> Tetrahydrofolate + 5'-Phosphoribosyl-N-formylglycinamide (R04325, EC 2.1.2.2). Catalysed by phosphoribosylglycinamide formyltransferase 1: purN.
* 10-Formyltetrahydrofolate <=> Tetrahydrofolate. 10-Formyltetrahydrofolate + 1-(5'-Phosphoribosyl)-5-amino-4-imidazolecarboxamide <=> Tetrahydrofolate + 1-(5'-Phosphoribosyl)-5-formamido-4-imidazolecarboxamide (R04560, EC 2.1.2.3). Catalysed by phosphoribosylaminoimidazolecarboxamide formyltransferase / IMP cyclohydrolase: purH (EHW89_00265).
* Folate => Tetrahydrofolate. Tetrahydrofolate + 2 NAD+ <=> Folate + 2 NADH + 2 H+ (R00937, EC 1.5.1.3). Catalysed by dihydrofolate reductase: EHW89_03705.
* Folate => Tetrahydrofolate. Tetrahydrofolate + 2 NADP+ <=> Folate + 2 NADPH + 2 H+ (R00940, EC 1.5.1.3). Catalysed by dihydrofolate reductase: EHW89_03705.
* Folate <=> Dihydrofolate. Dihydrofolate + NAD+ <=> Folate + NADH + H+ (R02235, EC 1.5.1.3). Catalysed by dihydrofolate reductase: EHW89_03705.
* Folate <=> Dihydrofolate. Dihydrofolate + NADP+ <=> Folate + NADPH + H+ (R02236, EC 1.5.1.3). Catalysed by dihydrofolate reductase: EHW89_03705.

Other genes on the map
* lpdA (EHW89_04515): dihydrolipoyl dehydrogenase [K00382; EC 1.8.1.4]

Name of this pathway: One carbon pool by folate - Streptococcus periodonticum
KEGG pathway spei00670
Class: Metabolism > Metabolism of cofactors and vitamins

Modules complete in this genome
* C1-unit interconversion, prokaryotes (M00140)
